Tricarboxylic acid cycle in Aquipluma nitroreducens

Class: Carbohydrate metabolism. Proteins placed by automatic annotation (unreviewed entries).

Sub-pathway: isocitrate from oxaloacetate
Step 2 of 2: aconitate hydratase (EC 4.2.1.3). Genes: AQPE_5028 (A0A5K7SHJ2)
  citrate = D-threo-isocitrate [RHEA:10336]

Sub-pathway: succinate from succinyl-CoA (ligase route)
Step 1 of 1: succinate--CoA ligase (ADP-forming) (EC 6.2.1.5); succinate--CoA ligase (GDP-forming) (EC 6.2.1.4). Genes: sucD (AQPE_3663, A0A5K7SD36), sucC (AQPE_3664, A0A5K7SDC1)
  succinate + ATP + CoA = succinyl-CoA + ADP + phosphate [RHEA:17661]
  GTP + succinate + CoA = succinyl-CoA + GDP + phosphate [RHEA:22120]

Not placed at a step:
Other members. Genes: AQPE_5031 (A0A5K7SH99)
